DTTP biosynthesis in Aspergillus fumigatiaffinis

Class: Pyrimidine metabolism. Proteins placed by automatic annotation (unreviewed entries).

Member: thymidylate synthase (EC 2.1.1.45). Genes: CNMCM6805_006413 (A0A8H4M1E9)
  dUMP + (6R)-5,10-methylene-5,6,7,8-tetrahydrofolate = 7,8-dihydrofolate + dTMP [RHEA:12104]
